Organism: Roseofilum reptotaenium AO1-A. Proteins placed by automatic annotation (unreviewed entries).

Member: phosphatidylglycerol--prolipoprotein diacylglyceryl transferase (EC 2.5.1.145). Genes: lgt (BI308_00895, A0A1L9QY26)
  L-cysteinyl-[prolipoprotein] + a 1,2-diacyl-sn-glycero-3-phospho-(1'-sn-glycerol) = an S-1,2-diacyl-sn-glyceryl-L-cysteinyl-[prolipoprotein] + sn-glycerol 1-phosphate + H(+) [RHEA:56712]

Pathway: lipoprotein biosynthesis (diacylglyceryl transfer) (protein modification) in Roseofilum reptotaenium AO1-A.
